One subsystem of EMBL GEMs Martelella mediterranea DSM 17316 MACL11, a genome-scale metabolic model of Martelella mediterranea DSM 17316 MACL11: 8 reactions and 9 genes.
The model file names no subsystems; reactions are grouped by the subsystem or pathway that their identifiers have in BiGG, VMH, KEGG or MetaCyc, so a group may be only a fragment of its pathway.

reaction | equation | compartment | EC | gene rule | PMID
4 hydroxyphenylacetate 3 monooxygenase FADH2 | FADH2 + O2 + 4-Hydroxyphenylacetate => FAD + H2O + 3-4-Dihydroxyphenylacetate | cytosol | 1.14.14.9 | WP_018063733.1 | -
3 4 dihydroxyphenylacetate 2 3 dioxygenase | O2 + 3-4-Dihydroxyphenylacetate => H+ + 2-Hydroxy-5-carboxymethylmuconate-Semialdehyde | cytosol | 1.13.11.15 | - | -
4 carboxy 2 hydroxymuconate 6 semialdehyde dehydrogenase | H2O + NAD+ + 2-Hydroxy-5-carboxymethylmuconate-Semialdehyde => 2 H+ + NADH + 5-Carboxymethyl-2-hydroxymuconate | cytosol | 1.2.1.60 | WP_018063921.1 | -
5 carboxymethyl 2 hydroxymuconate delta isomerase | 5-Carboxymethyl-2-hydroxymuconate => 5-Carboxy-2-oxohept-3-enedioate | cytosol | 5.3.3.10 | - | -
5 carboxy 2 oxohept 3 enedioate decarboxylation | H+ + 5-Carboxy-2-oxohept-3-enedioate => CO2 + 2-Hydroxyhepta-2-4-dienedioate | cytosol | - | WP_018064050.1 or WP_018066847.1 | -
2hh24dd hydratase | H2O + 2-Hydroxyhepta-2-4-dienedioate => 4-Hydroxy-2-ketopimelate | cytosol | - | WP_018063178.1 | -
4h2kpi Lyase | 4-Hydroxy-2-ketopimelate => Pyruvate + Succinic semialdehyde | cytosol | 4.1.2.52 | WP_018062992.1 or WP_018064719.1 | -
4 hydroxyphenylacetate 3 monooxygenase nadh | H+ + NADH + O2 + 4-Hydroxyphenylacetate => H2O + NAD+ + 3-4-Dihydroxyphenylacetate | cytosol | 1.14.14.9 | WP_018063731.1 or WP_018063733.1 or WP_018066374.1 | -

Genes: WP_018063178.1, WP_018062992.1, WP_018064719.1, WP_018063733.1, WP_018063921.1, WP_018063731.1, WP_018066374.1, WP_018064050.1, WP_018066847.1

Subsystem: 4 hydroxyphenylacetate catabolism